Organism: Miscanthus sinensis
Source: MapMan bin assignment (PLAZA 5.0)

Genes assigned to this bin (2):
- Misin12G107300
- Misin11G099000

MapMan bin: Protein homeostasis > ubiquitin-proteasome system > ubiquitin-fold protein conjugation > ubiquitin conjugation (ubiquitylation) > ubiquitin-ligase E3 activities > RING-domain E3 ligase activities > RING-C2-class E3 ligase
Identifier: 19.2.2.1.4.3.1
Parent bin: Protein homeostasis > ubiquitin-proteasome system > ubiquitin-fold protein conjugation > ubiquitin conjugation (ubiquitylation) > ubiquitin-ligase E3 activities > RING-domain E3 ligase activities
